2529380.3 (emmamglass/ProbioticsAndWomensHealth): Ubiquinone and other terpenoid-quinone biosynthesis
Organism: Kosakonia quasisacchari
32 reactions and 50 genes.
The model file names no subsystems; reactions are grouped by the subsystem or pathway that their identifiers have in BiGG, VMH, KEGG or MetaCyc, so a group may be only a fragment of its pathway.
Gene identifiers with a prefix, such as ksa:C813_06735, appear to be sequence matches in KEGG and can belong to other species.

reaction | equation | compartment | EC | gene rule | PMID
rxn37937_c: Tyrosine Transaminase | L-Tyrosine + 2-Oxoglutarate <-> p-hydroxyphenylpyruvate + L-Glutamate | cytosol | 2.6.1.1, 2.6.1.5, 2.6.1.57 | ksa:C813_06735 or ksa:C813_13765 or cku:UL82_00420 or enr:H650_05925 | -
rxn06831_c: S-Adenosyl-L-Methione:Demethylmenaquinone Methyltransferase | 2dmmq7 + S-Adenosyl-L-methionine <-> S-Adenosyl-homocysteine + H+ + mql7 | cytosol | 2.1.1.163 | shy:SHJG_8678 or mac:MA_1347 or far:ABE41_011855 or enr:H650_16310 | -
rxn32357_c: R05614 | S-Adenosyl-L-methionine + 2-Octaprenyl-3-methyl-5-hydroxy-6-methoxy-1,4-benzoquinone <-> S-Adenosyl-homocysteine + Ubiquinone-8 + 3 H+ | cytosol | 2.1.1.64 | dcb:C3Y92_02470 or sphm:G432_17560 or awa:AA650_04290 or enr:H650_07140 or lus:E5843_08690 | -
rxn03395_c: S-Adenosyl-L-Methionine:3-(All-Trans-Octaprenyl)Benzene-1,2-Diol 2-O-Methyltransferase | 2-Octaprenyl-6-hydroxyphenol + S-Adenosyl-L-methionine <-> 2-Octaprenyl-6-methoxyphenol + S-Adenosyl-homocysteine + H+ | cytosol | 2.1.1.222 | dcb:C3Y92_02470 or sphm:G432_17560 or awa:AA650_04290 or enr:H650_07140 or lus:E5843_08690 | -
rxn33220_c: S-Adenosyl-L-Methionine:3-Polyprenylcatechol 1-O-Methyltransferase; | 3-Polyprenylcatechol + S-Adenosyl-L-methionine <-> 2-Polyprenyl-6-methoxyphenol + S-Adenosyl-homocysteine + H+ | cytosol | 2.1.1.-, 2.1.1.222 | dcb:C3Y92_02470 or sphm:G432_17560 or awa:AA650_04290 or enr:H650_07140 or lus:E5843_08690 | -
rxn15785_c: R08781 | 2-Polyprenyl-3-methyl-5-hydroxy-6-methoxy-1,4-benzoquinone + S-Adenosyl-L-methionine <-> Q + S-Adenosyl-homocysteine | cytosol | 2.1.1.114, 2.1.1.64 | dcb:C3Y92_02470 or sphm:G432_17560 or awa:AA650_04290 or enr:H650_07140 or lus:E5843_08690 | -
rxn15783_c: R08774 | 2-Polyprenyl-6-methoxy-1,4-benzoquinone + S-Adenosyl-L-methionine <-> 2-Polyprenyl-3-methyl-6-methoxy-1,4-benzoquinone + S-Adenosyl-homocysteine + H+ | cytosol | 2.1.1.201 | shy:SHJG_8678 or mac:MA_1347 or far:ABE41_011855 or enr:H650_16310 | -
rxn16584_c: S-adenosyl-L-methione:demethylmenaquinol methyltransferase | Demethylmenaquinol + S-Adenosyl-L-methionine <-> S-Adenosyl-homocysteine + H+ + Menaquinol | cytosol | 2.1.1.163 | shy:SHJG_8678 or mac:MA_1347 or far:ABE41_011855 or enr:H650_16310 | -
rxn11156_c: Nadh:Menaquinone Oxidoreductase | NADH + H+ + mql7 <-> NAD + Menaquinol | cytosol | 1.6.5.2 | scb:SCAB_4821 or enr:H650_09980 or sfk:KY5_6107 or dgi:Desgi_2643 or ncn:BZZ01_16035 or ksa:C813_06415 or esj:SJ05684_b55300 or ksa:C813_12760 or enr:H650_18355 or rsp:RSP_3025 or enr:H650_18485 or dat:HRM2_16600 | -
rxn15784_c: R08775 | NADPH + O2 + 2-Polyprenyl-3-methyl-6-methoxy-1,4-benzoquinone <-> 2-Polyprenyl-3-methyl-5-hydroxy-6-methoxy-1,4-benzoquinone + H2O + NADP | cytosol | 1.14.13.- | enr:H650_22110 | -
rxn15782_c: R08773 | O2 + 2-Polyprenyl-6-methoxyphenol <-> 2-Polyprenyl-6-methoxy-1,4-benzoquinone + H2O | cytosol | 1.14.13.- | enr:H650_10855 | -
rxn03397_c | 2-Octaprenyl-6-methoxy-1,4-benzoquinone + S-Adenosyl-L-methionine -> 2-Octaprenyl-3-methyl-6-methoxy-1,4-benzoquinone + S-Adenosyl-homocysteine + H+ | cytosol | 2.1.1.201 | shy:SHJG_8678 or mac:MA_1347 or far:ABE41_011855 or enr:H650_16310 | -
rxn04139_c: 2-Octaprenyl-3-Methyl-6-Methoxy-1,4-Benzoquinone ,Nadph2:Oxygen Oxidoreductase | NADPH + O2 + 3 H+ + 2-Octaprenyl-3-methyl-6-methoxy-1,4-benzoquinone -> 2-Octaprenyl-3-methyl-5-hydroxy-6-methoxy-1,4-benzoquinone + H2O + NADP | cytosol | 1.14.13.- | enr:H650_22110 | -
rxn19940_c: Menf | Chorismate <-> Isochorismate | cytosol | 5.4.4.2, 5.4.99.6 | ksa:C813_08870 or ksa:C813_23210 | -
rxn17648_c: Sephchc Synthase | 2-Oxoglutarate + H+ + Isochorismate -> 2-Succinyl-5-enolpyruvyl-6-hydroxy-3-cyclohexene-1-carboxylate + CO2 | cytosol | 2.2.1.9 | enr:H650_07220 | -
rxn25492_c: 5-Enolpyruvoyl-6-Hydroxy-2-Succinylcyclohex-3-Ene-1-Carboxylate Pyruvate-Lyase [(1R,6R)-6-Hydroxy-2-Succinylcyclohexa-2,4-Diene-1-Carboxylate-Forming] | 2-Succinyl-5-enolpyruvyl-6-hydroxy-3-cyclohexene-1-carboxylate -> Pyruvate + SHCHC | cytosol | 4.2.99.20 | enr:H650_07215 | -
rxn20471_c: (1R,6R)-6-hydroxy-2-succinylcyclohexa-2,4-diene-1-carboxylate hydrolyase (2-succinylbenzoate-forming) | SHCHC -> H2O + Succinylbenzoate | cytosol | 4.2.1.113 | ksa:C813_26310 or gee:GM3708_950 | -
rxn02831_c: O-Succinylbenzoate:CoA ligase (AMP-forming) | Succinylbenzoate + ATP + CoA -> Succinylbenzoyl-CoA + PPi + AMP + H+ | cytosol | 6.2.1.26 | ksa:C813_23235 | -
rxn32673_c: Naphthoate Synthase | H+ + Succinylbenzoyl-CoA <-> H2O + 1,4-Dihydroxy-2-naphthoyl-CoA | cytosol | 4.1.3.36 | ksa:C813_23225 | -
rxn25494_c: 1,4-dihydroxy-2-naphthoyl-CoA hydrolase | 1,4-Dihydroxy-2-naphthoyl-CoA + H2O -> 1-4-Dihydroxy-2-naphthoate + CoA + H+ | cytosol | 3.1.2.28 | lbq:CKQ53_17125 or amq:AMETH_6201 or enr:H650_04195 | -
rxn04673_c: rxn04673 | Phytyl diphosphate + 1-4-Dihydroxy-2-naphthoate -> Demethylphylloquinone + CO2 + PPi + 2 H+ | cytosol | 2.5.1.- | ksa:C813_14875 | -
rxn04674_c: rxn04674 | Demethylphylloquinone + S-Adenosyl-L-methionine -> Vitamin K1 + S-Adenosyl-homocysteine + H+ | cytosol | 2.1.1.163 | shy:SHJG_8678 or mac:MA_1347 or far:ABE41_011855 or enr:H650_16310 | -
rxn33766_c: 4-hydroxy-3-polyprenylbenzoate carboxy-lyase | 2-Polyprenylphenol + CO2 <-> 4-Hydroxy-3-polyprenylbenzoate + H+ | cytosol | 4.1.1.- | enr:H650_16350 or ksa:C813_23010 | -
rxn11643_c: Polyisopentenylpyrolinate:4-hydroxybenzoate nonaprenyltransferase | Polyprenyl diphosphate + 4-Hydroxybenzoate <-> PPi + H+ + 4-Hydroxy-3-polyprenylbenzoate | cytosol | 2.5.1.-, 2.5.1.39 | enr:H650_16835 | -
rxn00965_c: 4-Hydroxybenzoyl-CoA hydrolase | 4-Hydroxybenzoyl-CoA + H2O -> 4-Hydroxybenzoate + CoA + H+ | cytosol | 3.1.2.23 | hja:BST95_18820 or maq:Maqu_1703 or mhyd:GTQ55_04770 | -
rxn03893_c: All-Trans-Octaprenyl-Diphosphate:4-Hydroxybenzoate 3-Octaprenyltransferase | 4-Hydroxybenzoate + Farnesylfarnesylgeraniol -> 3-Octaprenyl-4-hydroxybenzoate + PPi + H+ | cytosol | 2.5.1.-, 2.5.1.39 | enr:H650_16835 | -
rxn23800_c: RXN-2562 | delta-Tocopherol + S-Adenosyl-L-methionine -> beta-Tocopherol + S-Adenosyl-homocysteine + H+ | cytosol | 2.1.1.95 | dou:BMF77_00886 or moc:BB934_00915 | -
rxn27334_c: S-adenosyl-L-methionine:gamma-tocopherol 5-O-methyltransferase | gamma-Tocopherol + S-Adenosyl-L-methionine -> Vitamin E + S-Adenosyl-homocysteine + H+ | cytosol | 2.1.1.95 | dou:BMF77_00886 or moc:BB934_00915 | -
rxn03394_c: rxn03394 | 2-Octaprenylphenol + NADPH + O2 + H+ -> 2-Octaprenyl-6-hydroxyphenol + H2O + NADP | cytosol | 1.14.13.- | enr:H650_10850 | -
rxn32466_c: 2-polyprenylphenol,NADPH:oxygen oxidoreductase (6-hydroxylating) | NADPH + O2 + H+ + 2-Polyprenylphenol <-> H2O + NADP + 3-Polyprenylcatechol | cytosol | - | enr:H650_10850 | -
rxn00966_c: chorismate pyruvate-lyase (4-hydroxybenzoate-forming) | Chorismate -> Pyruvate + 4-Hydroxybenzoate | cytosol | 4.1.3.40 | enr:H650_16830 | -
rxn15754_c: R08588 | Dehypoxanthine futalosine -> Cyclic de-hypoxanthine futalosine + 2 H+ | cytosol | 1.21.-.- | tts:Ththe16_1102 | -